Protein modification > protein folding > nascent polypeptide chaperone (TF)
Ananas comosus, MapMan bin assignment (PLAZA 5.0)

Identifier: 18.13.3
Parent bin: Protein modification > protein folding

Genes assigned to this bin (1):
- Aco003128
